Organism: Actinidia chinensis
Source: MapMan bin assignment (PLAZA 5.0)

Genes assigned to this bin (1):
- Actinidia22035

MapMan bin: Cell cycle organisation > DNA replication > elongation > DNA polymerase delta complex > component POLD2
Identifier: 13.2.3.2.2
Parent bin: Cell cycle organisation > DNA replication > elongation > DNA polymerase delta complex
